NAD biosynthesis in Candidatus Ruthia magnifica Cm Calyptogena magnifica

Genome GCF_000015105.1 (Gammaproteobacteria); 6 of 9 orthologous groups present.

- NadB, Aspartate oxidase (COG0029; EC 1.4.3.16): RMAG_RS04795 (WP_011738299.1, 527 aa)
- NadA, Quinolinate synthase (COG0379; EC 2.5.1.72): RMAG_RS01995 (WP_011737787.1, 316 aa)
- NadC, Nicotinate-nucleotide pyrophosphorylase (COG0157; EC 2.4.2.19): RMAG_RS00575 (WP_011737528.1, 278 aa)
- NadD, Nicotinate mononucleotide adenylyltransferase (COG1057; EC 2.7.7.18): RMAG_RS01675 (WP_011737730.1, 225 aa)
- NadE, NAD+ synthase (COG0171; EC 6.3.1.5): RMAG_RS02605 (WP_011737899.1, 626 aa)
- PncC, Nicotinamide mononucleotide deamidase (COG1546; EC 3.5.1.42): RMAG_RS02220 (WP_011737825.1, 152 aa)
Not found in this genome: PncB (COG1488), NadR (COG1056), NadR3 (COG3172)
